N-Glycan biosynthesis - Lepisosteus oculatus (spotted gar)
KEGG pathway loc00510
Organism: Lepisosteus oculatus (spotted gar) (Eukaryotes > Animals > Fishes > other Actinopterygii)
Projected from a reference pathway through KEGG orthologs, so not all of it need apply to this organism.
Class: Metabolism > Glycan biosynthesis and metabolism

## N-glycan precursor biosynthesis (module M00055, complete in this genome)
Step 1: Dolichyl phosphate => N-Acetyl-D-glucosaminyldiphosphodolichol. UDP-N-acetyl-alpha-D-glucosamine + Dolichyl phosphate <=> UMP + N-Acetyl-D-glucosaminyldiphosphodolichol (R05969, EC 2.7.8.15). Catalysed by UDP-N-acetylglucosamine--dolichyl-phosphate N-acetylglucosaminephosphotransferase: dpagt1 (102694389).
Step 2: N-Acetyl-D-glucosaminyldiphosphodolichol => N,N'-Chitobiosyldiphosphodolichol. UDP-N-acetyl-D-glucosamine + N-Acetyl-D-glucosaminyldiphosphodolichol <=> UDP + N,N'-Chitobiosyldiphosphodolichol (R05970, EC 2.4.1.141). Catalysed by beta-1,4-N-acetylglucosaminyltransferase: alg13 (102692140); beta-1,4-N-acetylglucosaminyltransferase: alg14 (102687901).
Step 3: N,N'-Chitobiosyldiphosphodolichol => (GlcNAc)2 (Man)1 (PP-Dol)1. GDP-D-mannose + N,N'-Chitobiosyldiphosphodolichol <=> GDP + G00003 (R05972, EC 2.4.1.142). Catalysed by beta-1,4-mannosyltransferase: alg1 (102698501).
Step 4: (GlcNAc)2 (Man)1 (PP-Dol)1 => (GlcNAc)2 (Man)2 (PP-Dol)1. GDP-D-mannose + G00003 <=> GDP + G00004 (R05973, EC 2.4.1.132). Catalysed by alpha-1,3/alpha-1,6-mannosyltransferase: alg2 (102683945).
Step 5: (GlcNAc)2 (Man)2 (PP-Dol)1 => (GlcNAc)2 (Man)3 (PP-Dol)1. GDP-D-mannose + G00004 <=> GDP + G00005 (R06238, EC 2.4.1.257). Catalysed by alpha-1,3/alpha-1,6-mannosyltransferase: alg2.
Step 6: (GlcNAc)2 (Man)3 (PP-Dol)1 => (GlcNAc)2 (Man)4 (PP-Dol)1. G00005 + GDP-D-mannose <=> G10526 + GDP (R06127, EC 2.4.1.131). Catalysed by alpha-1,2-mannosyltransferase: alg11 (102696284).
Step 7: (GlcNAc)2 (Man)4 (PP-Dol)1 => (GlcNAc)2 (Man)5 (PP-Dol)1. G10526 + GDP-D-mannose <=> G00006 + GDP (R06128, EC 2.4.1.131). Catalysed by alpha-1,2-mannosyltransferase: alg11.
Step 8: (GlcNAc)2 (Man)5 (PP-Dol)1 => (GlcNAc)2 (Man)6 (PP-Dol)1. Dolichyl phosphate D-mannose + G00006 <=> Dolichyl phosphate + G10595 (R06258, EC 2.4.1.258). Catalysed by alpha-1,3-mannosyltransferase: alg3 (102686367).
Step 9: (GlcNAc)2 (Man)6 (PP-Dol)1 => (GlcNAc)2 (Man)7 (PP-Dol)1. Dolichyl phosphate D-mannose + G10595 <=> Dolichyl phosphate + G10596 (R06259, EC 2.4.1.259). Catalysed by alpha-1,2-mannosyltransferase: alg9 (102698586).
Step 10: (GlcNAc)2 (Man)7 (PP-Dol)1 => (GlcNAc)2 (Man)8 (PP-Dol)1. Dolichyl phosphate D-mannose + G10596 <=> Dolichyl phosphate + G10597 (R06260, EC 2.4.1.260). Catalysed by alpha-1,6-mannosyltransferase: alg12 (102691088).
Step 11: (GlcNAc)2 (Man)8 (PP-Dol)1 => (GlcNAc)2 (Man)9 (PP-Dol)1. Dolichyl phosphate D-mannose + G10597 <=> Dolichyl phosphate + G00007 (R06261, EC 2.4.1.261). Catalysed by alpha-1,2-mannosyltransferase: alg9.
Step 12: From the substrate of step 1: Dolichyl phosphate => Dolichyl beta-D-glucosyl phosphate. UDP-glucose + Dolichyl phosphate <=> UDP + Dolichyl beta-D-glucosyl phosphate (R01005, EC 2.4.1.117). Catalysed by dolichyl-phosphate beta-glucosyltransferase: alg5 (102683234).
Step 13: Dolichyl beta-D-glucosyl phosphate + (GlcNAc)2 (Man)9 (PP-Dol)1 => (Glc)1 (GlcNAc)2 (Man)9 (PP-Dol)1. Dolichyl D-glucosyl phosphate + G00007 <=> Dolichyl phosphate + G10598 (R06262, EC 2.4.1.267). Catalysed by alpha-1,3-glucosyltransferase: alg6 (102693437).
Step 14: (Glc)1 (GlcNAc)2 (Man)9 (PP-Dol)1 => (Glc)2 (GlcNAc)2 (Man)9 (PP-Dol)1. Dolichyl D-glucosyl phosphate + G10598 <=> Dolichyl phosphate + G10599 (R06263, EC 2.4.1.265). Catalysed by alpha-1,3-glucosyltransferase: alg8 (102696892).
Step 15: (Glc)2 (GlcNAc)2 (Man)9 (PP-Dol)1 => (Glc)3 (GlcNAc)2 (Man)9 (PP-Dol)1. Dolichyl D-glucosyl phosphate + G10599 <=> Dolichyl phosphate + G00008 (R06264, EC 2.4.1.256). Catalysed by alpha-1,2-glucosyltransferase: alg10 (102683387).

## N-glycan biosynthesis, complex type (module M00075, complete in this genome)
Step 1: (GlcNAc)3 (Man)5 (Asn)1 => (GlcNAc)3 (Man)3 (Asn)1. G00013 + 2 H2O <=> G00014 + 2 alpha-D-Mannose (R05984, EC 3.2.1.114). Catalysed by alpha-mannosidase II: man2a2 (102691193), man2a1 (102696037).
Step 2: (GlcNAc)3 (Man)3 (Asn)1 => (GlcNAc)4 (Man)3 (Asn)1. UDP-N-acetyl-D-glucosamine + G00014 <=> UDP + G00015 (R05985, EC 2.4.1.143). Catalysed by alpha-1,6-mannosyl-glycoprotein beta-1,2-N-acetylglucosaminyltransferase: 102691853, mgat2 (102696707).
Step 3: (GlcNAc)4 (Man)3 (Asn)1 => (GlcNAc)5 (Man)3 (Asn)1. UDP-N-acetyl-D-glucosamine + G00015 <=> UDP + G00019 (R05986, EC 2.4.1.144). Catalysed by beta-1,4-mannosyl-glycoprotein beta-1,4-N-acetylglucosaminyltransferase: mgat3b (102688728).
Step 4: From the product of step 2: (GlcNAc)4 (Man)3 (Asn)1 => (GlcNAc)5 (Man)3 (Asn)1. UDP-N-acetyl-D-glucosamine + G00015 <=> UDP + G00020 (R05987, EC 2.4.1.145). Catalysed by alpha-1,3-mannosylglycoprotein beta-1,4-N-acetylglucosaminyltransferase A/B: mgat4a (102691838), mgat4d (102696962), mgat4b (102699023).
Step 5: (GlcNAc)5 (Man)3 (Asn)1 => (GlcNAc)6 (Man)3 (Asn)1. UDP-N-acetyl-D-glucosamine + G00020 <=> UDP + G00021 (R05991, EC 2.4.1.155). Catalysed by alpha-1,3(6)-mannosylglycoprotein beta-1,6-N-acetyl-glucosaminyltransferase: mgat5 (102687035); mannosyl alpha-1,6-glycoprotein beta-1,6-N-acetyl-glucosaminyltransferase, isozyme B: mgat5b (102697822).
Step 6: (GlcNAc)6 (Man)3 (Asn)1 => (GlcNAc)7 (Man)3 (Asn)1. UDP-N-acetyl-D-glucosamine + G00021 <=> UDP + G00022 (R05992, EC 2.4.1.201). Catalysed by alpha-1,3-mannosylglycoprotein beta-1,4-N-acetylglucosaminyltransferase C: mgat4c (102687023), 102690465.
Step 7: From the product of step 2: (GlcNAc)4 (Man)3 (Asn)1 => Core fucose. GDP-L-fucose + G00015 <=> GDP + Core fucose (R05988, EC 2.4.1.68). Catalysed by glycoprotein 6-alpha-L-fucosyltransferase: fut8 (102695396).
Step 8: Core fucose => (Gal)2 (GlcNAc)4 (LFuc)1 (Man)3 (Asn)1. 2 UDP-D-galactose + Core fucose <=> 2 UDP + G00017 (R05989, EC 2.4.1.38). Catalysed by beta-1,4-galactosyltransferase 1: 102691443, b4galt1 (107077118); beta-1,4-galactosyltransferase 2: b4galt2 (102695017); beta-1,4-galactosyltransferase 3: 102682343, 102692803, b4galt3 (102696232).
Step 9: (Gal)2 (GlcNAc)4 (LFuc)1 (Man)3 (Asn)1 => DS 3. 2 CMP-N-acetylneuraminate + G00017 <=> 2 CMP + DS 3 (R05990, EC 2.4.3.1). Catalysed by beta-galactoside alpha-2,6-sialyltransferase (sialyltransferase 1): st6gal1 (102691434), st6gal1 (102695769).

## N-glycan precursor trimming (module M00073, complete in this genome)
Step 1: (Glc)3 (GlcNAc)2 (Man)9 (Asn)1 => (Glc)2 (GlcNAc)2 (Man)9 (Asn)1. H2O + G00009 <=> beta-D-Glucose + G00171 (R05979, EC 3.2.1.106). Catalysed by mannosyl-oligosaccharide glucosidase: mogs (102696758).
Step 2: (Glc)2 (GlcNAc)2 (Man)9 (Asn)1 => (Glc)1 (GlcNAc)2 (Man)9 (Asn)1. H2O + G00171 <=> D-Glucose + G00010 (R05980, EC 3.2.1.207). Catalysed by mannosyl-oligosaccharide alpha-1,3-glucosidase: ganabb (102682409).
Step 3: (Glc)1 (GlcNAc)2 (Man)9 (Asn)1 => (GlcNAc)2 (Man)9 (Asn)1. H2O + G00010 <=> D-Glucose + G00011 (R05981, EC 3.2.1.207). Catalysed by mannosyl-oligosaccharide alpha-1,3-glucosidase: ganabb.
Step 4: (GlcNAc)2 (Man)9 (Asn)1 => (GlcNAc)2 (Man)8 (Asn)1. H2O + G00011 <=> D-Mannose + G10694 (R06722, EC 3.2.1.209). Catalysed by endoplasmic reticulum Man9GlcNAc2 1,2-alpha-mannosidase: man1b1b (102690638).
Step 5: (GlcNAc)2 (Man)8 (Asn)1 => (GlcNAc)2 (Man)5 (Asn)1. G10694 + 3 H2O <=> G00012 + 3 D-Mannose (R12479, EC 3.2.1.113). Catalysed by mannosyl-oligosaccharide alpha-1,2-mannosidase: man1a2 (102686981), man1c1 (102687632), man1a1 (102698874).

## Further reactions
* (Glc)3 (GlcNAc)2 (Man)9 (PP-Dol)1 + Protein asparagine => Dolichyl diphosphate + (Glc)3 (GlcNAc)2 (Man)9 (Asn)1. Protein asparagine + G00008 <=> Dolichyl diphosphate + G00009 (R05976, EC 2.4.99.18). Catalysed by dolichyl-diphosphooligosaccharide---protein glycosyltransferase subunit 4: ost4 (102693193); dolichyl-diphosphooligosaccharide---protein glycosyltransferase: stt3b (102682324), stt3a (102692788); dolichyl-diphosphooligosaccharide---protein glycosyltransferase subunit 1 (ribophorin I): rpn1 (102690802); dolichyl-diphosphooligosaccharide---protein glycosyltransferase subunit DAD1/OST2: dad1 (102690720); dolichyl-diphosphooligosaccharide---protein glycosyltransferase subunit DDOST/WBP1: ddost (102687315); dolichyl-diphosphooligosaccharide---protein glycosyltransferase subunit MAGT1/TUSC3: tusc3 (102695195), magt1 (102696772); oligosaccharyltransferase complex subunit OSTC: ostc (102687625); dolichyl-diphosphooligosaccharide--protein glycosyltransferase subunit KCP2: krtcap2 (102685571).
* Dolichol => Dolichyl phosphate. CTP + Dolichol <=> CDP + Dolichyl phosphate (R01018, EC 2.7.1.108). Catalysed by dolichol kinase: dolk (102692240).
* GDP-mannose + Dolichyl phosphate => Dolichyl phosphate D-mannose. GDP-mannose + Dolichyl phosphate <=> GDP + Dolichyl phosphate D-mannose (R01009, EC 2.4.1.83). Catalysed by dolichol-phosphate mannosyltransferase: dpm1 (102696730); dolichol phosphate-mannose biosynthesis regulatory protein: dpm2 (102683069); dolichol-phosphate mannosyltransferase subunit 3: dpm3 (102683972).
* Dolichyl diphosphate => Dolichyl phosphate. Dolichyl diphosphate + H2O <=> Dolichyl phosphate + Orthophosphate (R01004, EC 3.6.1.43). Catalysed by dolichyldiphosphatase: dolpp1 (102691369).
* Polyprenol => Dolichol. Dolichol + NADP+ <=> Polyprenol + NADPH + H+ (R12299, EC 1.3.1.94). Catalysed by 3-oxo-5-alpha-steroid 4-dehydrogenase 3 / polyprenol reductase: srd5a3 (102697358).
* Polyprenol => ditrans,polycis-Polyprenal. Polyprenol + NAD+ <=> ditrans,polycis-Polyprenal + NADH + H+ (R13402, EC 1.1.1.441). Catalysed by polyprenol dehydrogenase [NAD(P)H]: dhrsx (102687911).
* ditrans,polycis-Polyprenal => Dolichal. Dolichal + NADP+ <=> ditrans,polycis-Polyprenal + NADPH + H+ (R13444, EC 1.3.1.94). Catalysed by 3-oxo-5-alpha-steroid 4-dehydrogenase 3 / polyprenol reductase: srd5a3.
* Dolichal => Dolichol. Dolichol + NADP+ <=> Dolichal + NADPH + H+ (R13403, EC 1.1.1.441). Catalysed by polyprenol dehydrogenase [NAD(P)H]: dhrsx.

## Interactions and regulation (reference wiring, genes placed by orthology)
* man1b1b is linked to man1a2/man1c1/man1a1 (relation type not given).

## Other genes on the map
* st6gal2a (102698912): beta-galactoside alpha-2,6-sialyltransferase 2 isoform X1 [K00779; EC 2.4.3.1]

## Modules complete in this genome
* N-glycan precursor biosynthesis (M00055)
* N-glycan precursor trimming (M00073)
* N-glycan biosynthesis, complex type (M00075)
